Lipoprotein biosynthesis (N-acyl transfer) in Marinobacterium stanieri

Class: Protein modification. Proteins placed by automatic annotation (unreviewed entries).

Member: apolipoprotein N-acyltransferase (EC 2.3.1.269). Genes: lnt (SAMN05421647_10895, A0A1N6V8S6)
  N-terminal S-1,2-diacyl-sn-glyceryl-L-cysteinyl-[lipoprotein] + a glycerophospholipid = N-acyl-S-1,2-diacyl-sn-glyceryl-L-cysteinyl-[lipoprotein] + a 2-acyl-sn-glycero-3-phospholipid + H(+) [RHEA:48228]
